AGORA2 Anaerostipes hadrus ERR1022288: Vitamin B6 metabolism
Organism: Anaerostipes hadrus ERR1022288
7 reactions and 6 genes.

1. Erythrose 4-phosphate dehydrogenase, EC 1.2.1.72
   D-Erythrose 4-phosphate + H2O + NAD+ <-> 4-Phospho-D-erythronate + 2 H+ + NADH  (cytosol)
   Genes: ERR1022288.contigs.RAST.CDS.157
   MetaNetX MNXR1822

2. Pyridoxine biosynthesis glutamine amidotransferase, EC 2.4.2.-
   Glyceraldehyde 3-phosphate + L-glutamine + D-ribulose 5-phosphate(2-) -> L-glutamate + 3 H2O + H+ + phosphate + Pyridoxal 5-phosphate  (cytosol)
   Genes: ERR1022288.contigs.RAST.CDS.855 or ERR1022288.contigs.RAST.CDS.854
   MetaNetX MNXR79873

3. O-Phospho-4-hydroxy-L-threonine:2-oxoglutarate aminotransferase, EC 2.6.1.52
   L-glutamate + 2-Oxo-3-hydroxy-4-phosphobutanoate <-> 2-Oxoglutarate + O-Phospho-4-hydroxy-L-threonine  (cytosol)
   Genes: ERR1022288.contigs.RAST.CDS.849
   MetaNetX MNXR32039

4. 4-Hydroxy-L-threonine synthase, EC 4.2.3.1
   H2O + O-Phospho-4-hydroxy-L-threonine -> 4-Hydroxy-L-threonine + phosphate  (cytosol)
   Genes: ERR1022288.contigs.RAST.CDS.418
   MetaNetX MNXR239

5. Pyridoxamine Kinase, EC 2.7.1.35
   ATP + Pyridoxamine -> ADP + H+ + Pyridoxamine 5-phosphate  (cytosol)
   Genes: ERR1022288.contigs.RAST.CDS.128
   Rhea 25107; KEGG R02493; MetaNetX MNXR103357

6. Pyridoxal Kinase, EC 2.7.1.35
   ATP + Pyridoxal -> ADP + H+ + Pyridoxal 5-phosphate  (cytosol)
   Genes: ERR1022288.contigs.RAST.CDS.128
   Rhea 10227; KEGG R00174; MetaNetX MNXR103361

7. Pyridoxine Kinase, EC 2.7.1.35
   ATP + Pyridoxine -> ADP + H+ + Pyridoxine 5-phosphate  (cytosol)
   Genes: ERR1022288.contigs.RAST.CDS.128
   Rhea 25111; KEGG R01909; MetaNetX MNXR103362

Genes: ERR1022288.contigs.RAST.CDS.418, ERR1022288.contigs.RAST.CDS.157, ERR1022288.contigs.RAST.CDS.849, ERR1022288.contigs.RAST.CDS.855, ERR1022288.contigs.RAST.CDS.854, ERR1022288.contigs.RAST.CDS.128